D-alanine biosynthesis in Gloeobacter violaceus PCC 7421

Class: Amino-acid biosynthesis. Proteins placed by automatic annotation (unreviewed entries).

Sub-pathway: D-alanine from L-alanine
Step 1 of 1: alanine racemase (EC 5.1.1.1). Genes: glr3818 (Q7NER0)
  L-alanine = D-alanine [RHEA:20249]
